Organism: Haliovirga abyssi IC12, genome GCF_030295325.1 (Fusobacteriota); 1 of 24 orthologous groups of one pathway present.

- BtuR, ATP:corrinoid adenosyltransferase (COG2109; EC 2.5.1.17): RDY08_RS10710 (WP_307905618.1, 175 aa)
Not found in this genome: CysG (COG0007), CobF (COG2243), CobJ (COG1010), CobM (COG2875), CobK (COG2099), CobL (COG2241), CobL (COG2242), CobH (COG2082), CobB (COG1797), CobN (COG1429), CobT2 (COG4547), PduO (COG2096), CobQ (COG1492), CbiB (COG1270), CobY (COG2266), CobU (COG2087), CobS (COG0368), CbiK (COG4822), SirB (COG2138), CbiG (COG2073), CbiD (COG1903), CobT (COG2038), CbiZ (COG1865)

Pathway or system: Cobalamine/B12 biosynthesis.
